One subsystem of EMBL GEMs Spirulina major PCC 6313, a genome-scale metabolic model of Spirulina major PCC 6313: 59 reactions and 55 genes.
The model file names no subsystems; reactions are grouped by the subsystem or pathway that their identifiers have in BiGG, VMH, KEGG or MetaCyc, so a group may be only a fragment of its pathway.

1. Arabinose-5-phosphate isomerase, EC 5.3.1.13
   D-Ribulose 5-phosphate <=> D-Arabinose 5-phosphate  (cytosol)

2. N-acetylmuramate 6-phosphate hydrolase, EC 4.2.1.126
   N-acetylmuramate 6-phosphate + H2O => N-Acetyl-D-glucosamine 6-phosphate + D-Lactate  (cytosol)
   Genes: WP_072620442.1

3. N-acetylglucosamine-6-phosphate deacetylase, EC 3.5.1.25
   N-Acetyl-D-glucosamine 6-phosphate + H2O => Acetate + D-Glucosamine 6-phosphate  (cytosol)
   Genes: WP_072623041.1

4. Glucosamine-6-phosphate deaminase, EC 3.5.99.6
   D-Glucosamine 6-phosphate + H2O => D-Fructose 6-phosphate + Ammonium  (cytosol)
   Genes: WP_072620870.1

5. Mannose-6-phosphate isomerase, EC 5.3.1.8
   D-Mannose 6-phosphate <=> D-Fructose 6-phosphate  (cytosol)
   Genes: WP_072619952.1 or WP_072621532.1 or WP_072622896.1 or WP_084669091.1

6. N-acetylmannosamine 6-phosphate epimerase, EC 5.1.3.9
   N-Acetyl-D-mannosamine 6-phosphate <=> N-Acetyl-D-glucosamine 6-phosphate  (cytosol)
   Genes: WP_072623083.1

7. Adenosine hydrolase, EC 3.2.2.8
   Adenosine + H2O => Adenine + D-Ribose  (cytosol)
   Genes: WP_072621377.1

8. Ribokinase, EC 2.7.1.15
   ATP + D-Ribose => ADP + H+ + Alpha-D-Ribose 5-phosphate  (cytosol)
   Genes: WP_072619956.1 or WP_072622097.1

9. Phosphopentomutase, EC 5.4.2, 5.4.2.2, 5.4.2.7
   Alpha-D-Ribose 1-phosphate <=> Alpha-D-Ribose 5-phosphate  (cytosol)
   Genes: WP_072619592.1 or WP_072621120.1

10. Alcohol dehydrogenase (glycerol), EC 1.1.1.72
   D-Glyceraldehyde + H+ + NADH <=> Glycerol + NAD+  (cytosol)
   Genes: WP_072622221.1

11. Glycerol dehydrogenase, EC 1.1.1.6
   Glycerol + NAD+ => Dihydroxyacetone + H+ + NADH  (cytosol)
   Genes: WP_072621749.1

12. Glycerol kinase, EC 2.7.1.30
   ATP + Glycerol => ADP + Glycerol 3-phosphate + H+  (cytosol)
   Genes: WP_072622111.1

13. Alcohol dehydrogenase (butanol), EC 1.1.1, 1.1.1.-
   NAD+ + Butanol <=> Butanal + H+ + NADH  (cytosol)
   Genes: WP_072621345.1

14. Butyraldehyde:ferredoxin oxidoreductase
   Butanal + H2O + Ferredoxin (oxidized form 4:2) <=> Butyrate (n-C4:0) + 3 H+ + Ferredoxin (reduced form 4:2)  (cytosol)

15. N-acetyl-D-mannosamine kinase, EC 2.7.1.60
   N-Acetyl-D-mannosamine + ATP => N-Acetyl-D-mannosamine 6-phosphate + ADP + H+  (cytosol)

16. L-fucose isomerase, EC 5.3.1.3
   D Arabinose <=> D-Ribulose  (cytosol)
   Genes: WP_072619789.1

17. Arginine deiminase, EC 3.5.3.6
   L-Arginine + H2O => L-Citrulline + Ammonium  (cytosol)
   Genes: WP_072622667.1

18. 3,5-cyclic-nucleotide phosphodiesterase
   H2O + Cyclic diguanosine monophosphate => H+ + 5-Phosphoguanylyl(3->5)guanosine  (cytosol)
   Genes: WP_072619364.1 or WP_072619675.1 or WP_072621134.1 or WP_072621489.1 or WP_072621809.1 or WP_084668816.1 or WP_084668929.1 or WP_084668994.1 or WP_084669089.1

19. Cytidine hydrolase, EC 3.2.2.8
   Cytidine + H2O => Cytosine + D-Ribose  (cytosol)
   Genes: WP_072621377.1

20. Deoxyribokinase, EC 2.7.1.15
   ATP + Deoxyribose => 2-Deoxy-D-ribose 5-phosphate + ADP + H+  (cytosol)
   Genes: WP_072622097.1

21. Deoxyribose-phosphate aldolase, EC 4.1.2.4
   2-Deoxy-D-ribose 5-phosphate => Acetaldehyde + Glyceraldehyde 3-phosphate  (cytosol)
   Genes: WP_072619501.1

22. Aldehyde dehydrogenase (acetaldehyde, NAD), EC 1.2.1.5
   Acetaldehyde + H2O + NAD+ => Acetate + 2 H+ + NADH  (cytosol)
   Genes: WP_072621094.1

23. Tagatose-bisphosphate aldolase, EC 4.1.2.40
   D-Tagatose 1,6-biphosphate <=> Dihydroxyacetone phosphate + Glyceraldehyde 3-phosphate  (cytosol)

24. Phosphopentomutase 2 (deoxyribose), EC 5.4.2.7
   2-Deoxy-D-ribose 1-phosphate <=> 2-Deoxy-D-ribose 5-phosphate  (cytosol)

25. D(-)-tartrate dehydratase, EC 4.2.1.81
   D-tartrate => H2O + Oxaloacetate  (cytosol)
   Genes: WP_072620656.1

26. Fructose-1-phosphate kinase, EC 2.7.1.56
   ATP + D-Fructose 1-phosphate => ADP + D-Fructose 1,6-bisphosphate + H+  (cytosol)

27. D-galactose 1-phosphatase, EC 3.1.3.94
   Alpha-D-Galactose 1-phosphate + H2O => D-Galactose + Phosphate  (periplasm)
   Genes: WP_072621958.1

28. A-galactosidase (melibiose), EC 3.2.1.22
   H2O + Melibiose => D-Galactose + D-Glucose  (cytosol)
   Genes: WP_072623179.1

29. Galactokinase, EC 2.7.1.6
   ATP + D-Galactose <=> ADP + Alpha-D-Galactose 1-phosphate + H+  (cytosol)

30. Galactitol-1-phosphate dehydrogenase, EC 1.1.1.251, 1.1.1.
   Galactitol 1-phosphate + NAD+ <=> H+ + NADH + D-Tagatose 6-phosphate  (cytosol)

31. Phosphofructokinase, EC 2.7.1.56
   ATP + D-Tagatose 6-phosphate => ADP + H+ + D-Tagatose 1,6-biphosphate  (cytosol)
   Genes: WP_072621163.1

32. Hexokinase (D-fructose:ATP), EC 2.7.1.4
   ATP + D-Fructose => ADP + D-Fructose 6-phosphate + H+  (cytosol)
   Genes: WP_072622097.1 or WP_072622769.1

33. Hydroxypyruvate isomerase, EC 5.3.1.22
   Hydroxypyruvate <=> 2-Hydroxy-3-oxopropanoate  (cytosol)

34. Tartronate semialdehyde reductase, EC 1.1.1.60
   2-Hydroxy-3-oxopropanoate + H+ + NADH <=> (R)-Glycerate + NAD+  (cytosol)
   Genes: WP_072619632.1

35. Hydroxypyruvate reductase (NADH), EC 1.1.1.81
   H+ + Hydroxypyruvate + NADH => (R)-Glycerate + NAD+  (cytosol)
   Genes: WP_072620701.1

36. Ketoinositol reductase
   Myo-Inositol + NADP+ <=> H+ + NADPH + 2-Inosose  (cytosol)
   Genes: WP_072620713.1 or WP_072622918.1

37. Lactaldehyde dehydrogenase, EC 1.2.1.22
   H2O + L-Lactaldehyde + NAD+ => 2 H+ + L-Lactate + NADH  (cytosol)
   Genes: WP_072621345.1 or WP_072622221.1

38. Lacaldehyde reductase (S-propane-1,2-diol forming), EC 1.1.1.77
   H+ + L-Lactaldehyde + NADH <=> (S)-Propane-1,2-diol + NAD+  (cytosol)
   Genes: WP_072621094.1

39. Maltodextrin glucosidase (maltoheptaose), EC 3.2.1.20
   H2O + Maltoheptaose => D-Glucose + Maltohexaose  (cytosol)
   Genes: WP_072623179.1

40. Maltodextrin glucosidase (maltohexaose), EC 3.2.1.20
   H2O + Maltohexaose => D-Glucose + Maltopentaose  (cytosol)
   Genes: WP_072623179.1

41. Maltodextrin glucosidase (maltopentaose), EC 3.2.1.74
   H2O + Maltopentaose => D-Glucose + Maltotetraose  (cytosol)
   Genes: WP_072623179.1

42. Maltodextrin glucosidase (maltotetraose)
   H2O + Maltotetraose => D-Glucose + Maltotriose  (cytosol)
   Genes: WP_072623179.1

43. Maltodextrin glucosidase (maltotriose), EC 3.2.1.20
   H2O + Maltotriose => D-Glucose + Maltose  (cytosol)
   Genes: WP_072623179.1

44. Maltose trehalose isomerase, EC 5.4.99.16
   Trehalose <=> Maltose  (cytosol)
   Genes: WP_072623136.1

45. Maltooligosyltrehalose synthase (maltotetraose)
   Maltotetraose => Maltosyltrehalose  (cytosol)
   Genes: WP_072621541.1

46. Maltooligosyltrehalose trehalohydrolase (maltosyltrehalose)
   H2O + Maltosyltrehalose => Maltose + Trehalose  (cytosol)
   Genes: WP_072621542.1

47. Maltooligosyltrehalose synthase (maltopentaose)
   Maltopentaose => Maltotriosyltrehalose  (cytosol)
   Genes: WP_072621541.1

48. Maltooligosyltrehalose trehalohydrolase (maltotriosyltrehalose)
   H2O + Maltotriosyltrehalose => Maltotriose + Trehalose  (cytosol)
   Genes: WP_072621542.1

49. Maltooligosyltrehalose synthase (maltohexaose)
   Maltohexaose => Maltotetraosyltrehalose  (cytosol)
   Genes: WP_072621541.1

50. Maltooligosyltrehalose trehalohydrolase (maltotetraosyltrehalose)
   H2O + Maltotetraosyltrehalose => Maltotetraose + Trehalose  (cytosol)
   Genes: WP_072621542.1

51. Maltooligosyltrehalose synthase (maltoheptaose)
   Maltoheptaose => Maltopentaosyltrehalose  (cytosol)
   Genes: WP_072621541.1

52. Maltooligosyltrehalose trehalohydrolase (maltopentaosyltrehalose)
   H2O + Maltopentaosyltrehalose => Maltopentaose + Trehalose  (cytosol)
   Genes: WP_072621542.1

53. Phosphoglycolate phosphatase, EC 3.1.3.18
   2-Phosphoglycolate + H2O => Glycolate + Phosphate  (cytosol)
   Genes: WP_072620113.1 or WP_072621252.1 or WP_072621430.1 or WP_072622836.1

54. Phosphoglucomutase, EC 5.4.2.5
   D-Glucose 1-phosphate <=> D-Glucose 6-phosphate  (cytosol)
   Genes: WP_072621120.1

55. Phosphomannomutase, EC 5.4.2.8
   D-Mannose 1-phosphate <=> D-Mannose 6-phosphate  (cytosol)
   Genes: WP_072621728.1 or WP_072622260.1

56. UDPglucose 4-epimerase, EC 5.1.3.2
   UDPglucose <=> UDPgalactose  (cytosol)
   Genes: WP_072619984.1 or WP_072621171.1 or WP_072621485.1 or WP_072622148.1 or WP_072622899.1 or WP_072622904.1

57. Uridine hydrolase, EC 3.2.2.3
   H2O + Uridine => D-Ribose + Uracil  (cytosol)
   Genes: WP_072621377.1

58. Xylose isomerase, EC 5.3.1.5
   D-Xylose <=> D-Xylulose  (cytosol)

59. Xylulokinase, EC 2.7.1.17
   ATP + D-Xylulose => ADP + H+ + D-Xylulose 5-phosphate  (cytosol)
   Genes: WP_072620476.1

Genes: WP_072620442.1, WP_072621377.1, WP_072623041.1, WP_072622221.1, WP_072621345.1, WP_072621094.1, WP_072623083.1, WP_072619789.1, WP_072622667.1, WP_072619364.1, WP_072619675.1, WP_072621134.1, WP_072621489.1, WP_072621809.1, WP_084668816.1, WP_084668929.1, WP_084668994.1, WP_084669089.1, WP_072622097.1, WP_072619501.1, WP_072620656.1, WP_072620870.1, WP_072621958.1, WP_072623179.1, WP_072621749.1, WP_072622111.1, WP_072622769.1, WP_072620701.1, WP_072620713.1, WP_072622918.1, WP_072619952.1, WP_072621532.1, WP_072622896.1, WP_084669091.1, WP_072621542.1, WP_072621541.1, WP_072623136.1, WP_072621163.1, WP_072620113.1, WP_072621252.1, WP_072621430.1, WP_072622836.1, WP_072621120.1, WP_072621728.1, WP_072622260.1, WP_072619592.1, WP_072619956.1, WP_072619632.1, WP_072619984.1, WP_072621171.1, WP_072621485.1, WP_072622148.1, WP_072622899.1, WP_072622904.1, WP_072620476.1

Subsystem: Alternate Carbon Metabolism